Amino acid metabolism > biosynthesis > shikimate family > phenylalanine and tyrosine > chorismate mutase
Oropetium thomaeum, MapMan bin assignment (PLAZA 5.0)

Identifier: 4.1.5.2.1
Parent bin: Amino acid metabolism > biosynthesis > shikimate family > phenylalanine and tyrosine

Genes assigned to this bin (3):
- Ot_Chr9_g02209
- Ot_Chr3_g12615
- Ot_Chr1_g18394
